Organism: Anhinga anhinga. Proteins placed by automatic annotation (unreviewed entries).

Sub-pathway: acetoacetate and fumarate from L-phenylalanine
Step 1 of 6: phenylalanine 4-monooxygenase (EC 1.14.16.1). Genes: Pah (ANHANH_R02110, A0A851Q3X0)
  (6R)-L-erythro-5,6,7,8-tetrahydrobiopterin + L-phenylalanine + O2 = (4aS,6R)-4a-hydroxy-L-erythro-5,6,7,8-tetrahydrobiopterin + L-tyrosine [RHEA:20273]
Step 2 of 6: tyrosine transaminase (EC 2.6.1.5); aromatic-amino-acid transaminase (EC 2.6.1.57). Genes: Tat (ANHANH_R07482, A0A851PYX7)
  L-tyrosine + 2-oxoglutarate = 3-(4-hydroxyphenyl)pyruvate + L-glutamate [RHEA:15093]
Step 4 of 6: homogentisate 1,2-dioxygenase (EC 1.13.11.5). Genes: Hgd (ANHANH_R05338, A0A851Q133)
  homogentisate + O2 = 4-maleylacetoacetate + H(+) [RHEA:15449]
Step 5 of 6: maleylacetoacetate isomerase (EC 5.2.1.2); glutathione transferase (EC 2.5.1.18). Genes: Gstz1 (ANHANH_R12121, A0A851PRB6)
  4-maleylacetoacetate = 4-fumarylacetoacetate [RHEA:14817]
  RX + glutathione = an S-substituted glutathione + a halide anion + H(+) [RHEA:16437]
Step 6 of 6: fumarylacetoacetase (EC 3.7.1.2). Genes: Fah (ANHANH_R04742, A0A851PQG6)
  4-fumarylacetoacetate + H2O = acetoacetate + fumarate + H(+) [RHEA:10244]

Pathway: L-phenylalanine degradation (amino-acid degradation) in Anhinga anhinga.
